XMP biosynthesis via de novo pathway in Siansivirga zeaxanthinifaciens CC-SAMT-1

Class: Purine metabolism. Proteins placed by automatic annotation (unreviewed entries).

Sub-pathway: XMP from IMP
Step 1 of 1: IMP dehydrogenase (EC 1.1.1.205). Genes: guaB (AW14_09605, A0A0C5WLY4)
  IMP + NAD(+) + H2O = XMP + NADH + H(+) [RHEA:11708]
